Pathway: Protein processing in endoplasmic reticulum - Neptunomonas japonica
KEGG pathway njp04141
Organism: Neptunomonas japonica (Prokaryotes > Bacteria > other Gammaproteobacteria > Neptunomonas)
The steps and any description are KEGG's general ones. This genome's genes are matched to them by orthology.
Only part of this genome's gene assignments is listed here.
Class: Genetic Information Processing > Folding, sorting and degradation

[Genes]
* htpG (NEJAP_2366): molecular chaperone HtpG [K04079]
